3,8-divinyl-chlorophyllide a biosynthesis I (aerobic, light-dependent)

Organism: Solanum tuberosum
Source: PotatoCyc table of 20230103 (computationally predicted pathway/genome database)

Identifier: CHLOROPHYLL-SYN
Synonyms: light-dependent aerobic 3,8-divinyl-chlorophyllide a biosynthesis I; light-dependent aerobic chlorophyllide a biosynthesis I
Pathway class: Chlorophyllide a Biosynthesis
Linked pathways: chlorophyllide a -> chlorophyll a biosynthesis I; uroporphyrinogen-III -> tetrapyrrole biosynthesis I (from glutamate)
Evidence in the reference record: computational, experimental
References: PMID 1392602, 7889936, 20127142, 8616232

Summary (from the reference record of this pathway):
General Information: Chlorophyll is a green photosynthetic pigment found in photosynthetic plants, algae, and bacteria. Its name is derived from ancient Greek: chloros = green and phyllon = leaf. Chlorophyll absorbs mostly in the blue and, to a lesser extent, red portions of the electromagnetic spectrum, hence its intense green color. There are several variants of chlorophyll (for example, see chlorophyll cycle for the biosynthesis of chlorophyll b and bacteriochlorophyll a biosynthesis for the biosynthesis of bacteriochlorophyll a). T This pathway describes the formation of chlorophyllide a, an important intermediate in the biosynthesis of all chlorophylls. About This Pathway The biosynthetic pathway of chlorophylls begins with the condensation of eight molecules of 5-aminolevulinate (ALA, originating from L-glutamate) to uroporphyrinogen-III, the first cyclic tetrapyrrole (see tetrapyrrole biosynthesis I (from glutamate)). This compound is then sequentially converted to protoporphyrin IX, which is the branch-point intermediate to hemes and chlorophylls. The incorporation of Mg2+ into protoporphyrin IX occurs at the next step, resulting in the formation of Mg-protoporphyrin (MgP). A methyl transferase subsequently converts MgP into magnesium-protoporphyrin IX 13-monomethyl ester (MgPMME), which is the substrate for a cyclase reaction, involving molecular oxygen. The cyclase forms 3,8-divinyl protochlorophyllide a, an intermediate that contains a fifth ring (ring E), characteristic of all chlorophylls. Finally, a combined action by 3,8-divinyl protochlorophyllide a 8-vinyl-reductase (NADPH) and protochlorophyllide oxidoreductase results in the light-dependent formation of chlorophyllide a. This biosynthetic pathway, which occurs in all aerobic photosynthetic organisms, has been described through genetic analysis of bacterial mutants and in vitro reconstitution of individual reactions [PMID 9442890, 12242396, 14617630].

Reaction steps:
1. uroporphyrinogen-III + 4 H+ => coproporphyrinogen III + 4 CO2 (EC 4.1.1.37; UROGENDECARBOX-RXN)
   enzyme: uroporphyrinogen decarboxylase, encoded by Soltu.DM.06G011840, Soltu.DM.10G002850
2. coproporphyrinogen III + dioxygen + 2 H+ => protoporphyrinogen IX + 2 CO2 + 2 H2O (EC 1.3.3.3; RXN0-1461)
   enzyme: coproporphyrinogen III oxidase, encoded by Soltu.DM.01G016690, Soltu.DM.10G000130
3. protoporphyrinogen IX + 3 dioxygen => protoporphyrin IX + 3 hydrogen peroxide (EC 1.3.3.4; PROTOPORGENOXI-RXN)
   enzyme: protoporphyrinogen oxidase, encoded by Soltu.DM.01G025590, Soltu.DM.03G000120
4. ATP + protoporphyrin IX + Mg2+ + H2O => 3 H+ + Mg-protoporphyrin + phosphate + ADP (EC 6.6.1.1; RXN1F-20)
   enzyme: magnesium chelatase, encoded by Soltu.DM.04G010510, Soltu.DM.04G010550, Soltu.DM.04G010810, Soltu.DM.06G012360, Soltu.DM.10G004660
5. S-adenosyl-L-methionine + Mg-protoporphyrin => S-adenosyl-L-homocysteine + magnesium-protoporphyrin IX 13-monomethyl ester (EC 2.1.1.11; RXN-MG-PROTOPORPHYRIN-METHYLESTER-SYN)
   enzyme: S-adenosyl-L-methionine:Mg-protoporphyrin IX methyltransferase, encoded by Soltu.DM.03G032490
6. magnesium-protoporphyrin IX 13-monomethyl ester + dioxygen + NADPH + H+ => 131-hydroxy-magnesium-protoporphyrin IX 13-monomethyl ester + NADP+ + H2O (EC 1.14.13.81; RXN-5282)
   enzyme: magnesium-protoporphyrin IX monomethyl ester (oxidative) cyclase, encoded by Soltu.DM.06G002400, Soltu.DM.10G030260
7. 131-hydroxy-magnesium-protoporphyrin IX 13-monomethyl ester + NADPH + H+ + dioxygen => 131-oxo-magnesium-protoporphyrin IX 13-monomethyl ester + NADP+ + 2 H2O (EC 1.14.13.81; RXN-5283)
   enzyme: magnesium-protoporphyrin IX monomethyl ester (oxidative) cyclase, encoded by Soltu.DM.06G002400, Soltu.DM.10G030260
8. 131-oxo-magnesium-protoporphyrin IX 13-monomethyl ester + dioxygen + NADPH => 3,8-divinyl protochlorophyllide a + NADP+ + 2 H2O (EC 1.14.13.81; RXN-5284)
   enzyme: magnesium-protoporphyrin IX monomethyl ester (oxidative) cyclase, encoded by Soltu.DM.06G002400, Soltu.DM.10G030260
9. 3,8-divinyl protochlorophyllide a + NADPH + H+ + hν => NADP+ + 3,8-divinyl chlorophyllide a (EC 1.3.1.33; RXN-5285)
   no enzyme is linked to this step in the database

Genes (14): Soltu.DM.06G011840, Soltu.DM.10G002850, Soltu.DM.01G016690, Soltu.DM.10G000130, Soltu.DM.01G025590, Soltu.DM.03G000120, Soltu.DM.04G010510, Soltu.DM.04G010550, Soltu.DM.04G010810, Soltu.DM.06G012360, Soltu.DM.10G004660, Soltu.DM.03G032490, Soltu.DM.06G002400, Soltu.DM.10G030260
